Galactose metabolism in Crotalus adamanteus

Class: Carbohydrate metabolism. Proteins placed by automatic annotation (unreviewed entries).

Member: UDP-glucose 4-epimerase (EC 5.1.3.2); UDP-N-acetylglucosamine 4-epimerase (EC 5.1.3.7). Genes: J3SDN6
  UDP-alpha-D-glucose = UDP-alpha-D-galactose [RHEA:22168]
  UDP-N-acetyl-alpha-D-glucosamine = UDP-N-acetyl-alpha-D-galactosamine [RHEA:20517]
